Pathway: Valine, leucine and isoleucine biosynthesis - Rhodoferax lithotrophicus
KEGG pathway rlh00290
Organism: Rhodoferax lithotrophicus (Prokaryotes > Bacteria > Betaproteobacteria > Rhodoferax)
Derived from the reference map by orthology, which does not show that the pathway is active here.
Only part of this genome's gene assignments is listed here.
Class: Metabolism > Amino acid metabolism

## Leucine biosynthesis, 2-oxoisovalerate => 2-oxoisocaproate (module M00432, complete in this genome)
1) 3-Methyl-2-oxobutanoic acid + Acetyl-CoA => alpha-Isopropylmalate. Reaction R01213.
2) alpha-Isopropylmalate <=> (2R,3S)-3-Isopropylmalate. alpha-Isopropylmalate <=> 2-Isopropylmaleate + H2O (R03968, EC 4.2.1.33). Catalysed by 3-isopropylmalate/(R)-2-methylmalate dehydratase large subunit: MIZ03_3483. Then: (2R,3S)-3-Isopropylmalate <=> 2-Isopropylmaleate + H2O (R04001, EC 4.2.1.33). Catalysed by 3-isopropylmalate/(R)-2-methylmalate dehydratase large subunit: MIZ03_3483.
3) (2R,3S)-3-Isopropylmalate => 4-Methyl-2-oxopentanoate. Reaction R04426 then R01652.

## Further reactions
  3-Methyl-2-oxobutanoic acid => L-Valine. L-Valine + 2-Oxoglutarate <=> 3-Methyl-2-oxobutanoic acid + L-Glutamate (R01214, EC 2.6.1.42). Catalysed by branched-chain amino acid aminotransferase: MIZ03_0400.
  (S)-3-Methyl-2-oxopentanoic acid => L-Isoleucine. L-Isoleucine + 2-Oxoglutarate <=> (S)-3-Methyl-2-oxopentanoic acid + L-Glutamate (R02199, EC 2.6.1.42). Catalysed by branched-chain amino acid aminotransferase: MIZ03_0400.
  (R)-2-Methylmalate => 2-Methylmaleate. (R)-2-Methylmalate <=> 2-Methylmaleate + H2O (R03896, EC 4.2.1.35). Catalysed by 3-isopropylmalate/(R)-2-methylmalate dehydratase large subunit: MIZ03_3483.
  2-Methylmaleate => D-erythro-3-Methylmalate. 2-Methylmaleate + H2O <=> D-erythro-3-Methylmalate (R03898, EC 4.2.1.35). Catalysed by 3-isopropylmalate/(R)-2-methylmalate dehydratase large subunit: MIZ03_3483.
  3-Methyl-2-oxobutanoic acid <=> L-Valine. L-Valine + Pyruvate <=> 3-Methyl-2-oxobutanoic acid + L-Alanine (R01215, EC 2.6.1.66). Catalysed by alanine-synthesizing transaminase: MIZ03_2315.
  L-Leucine <=> 4-Methyl-2-oxopentanoate. L-Leucine + 2-Oxoglutarate <=> 4-Methyl-2-oxopentanoate + L-Glutamate (R01090, EC 2.6.1.42). Catalysed by branched-chain amino acid aminotransferase: MIZ03_0400.

## Modules complete in this genome
  Valine/isoleucine biosynthesis, pyruvate => valine / 2-oxobutanoate => isoleucine (M00019)
  Isoleucine biosynthesis, threonine => 2-oxobutanoate => isoleucine (M00570)
  Leucine biosynthesis, 2-oxoisovalerate => 2-oxoisocaproate (M00432)
